Oxidative Phosphorylation in Demequina aestuarii NBRC 106260
Subsystem of EMBL GEMs Demequina aestuarii NBRC 106260, a genome-scale metabolic model of Demequina aestuarii NBRC 106260. It holds 14 reactions and 23 genes.
The model file names no subsystems; reactions are grouped by the subsystem or pathway that their identifiers have in BiGG, VMH, KEGG or MetaCyc, so a group may be only a fragment of its pathway.

1. Calcium transport via ABC system, EC 3.6.3.8
   ATP [cytosol] + H2O [cytosol] + Calcium [extracellular space] => ADP [cytosol] + Calcium [cytosol] + H+ [cytosol] + Phosphate [cytosol]
   Genes: WP_084631253.1

2. Cytochrome oxidase bd (ubiquinol-8: 2 protons)
   2 H+ [cytosol] + 0.5 O2 [cytosol] + Ubiquinol-8 [cytosol] => H2O [cytosol] + Ubiquinone-8 [cytosol] + 2 H+ [extracellular space]
   Genes: WP_062132807.1 and WP_062132810.1 and WP_062132814.1 and WP_062132817.1

3. Glucose dehydrogenase (ubiquinone-8 as acceptor) (periplasm)
   Ubiquinone-8 [cytosol] + D-Glucose [periplasm] + H2O [periplasm] => Ubiquinol-8 [cytosol] + D-Gluconate [periplasm] + H+ [periplasm]
   Genes: WP_084631597.1

4. NADH dehydrogenase (demethylmenaquinone-8 & 2.8 protons), EC 1.6.5.3
   2-Demethylmenaquinone 8 [cytosol] + 3.8 H+ [cytosol] + NADH [cytosol] => 2-Demethylmenaquinol 8 [cytosol] + NAD+ [cytosol] + 2.8 H+ [extracellular space]

5. NADPH Quinone Reductase (Ubiquinone-8)
   H+ + NADPH + Ubiquinone-8 => NADP+ + Ubiquinol-8  (cytosol)
   Genes: WP_062134368.1

6. NAD transhydrogenase, EC 1.6.1.3
   NAD+ + NADPH => NADH + NADP+  (cytosol)
   Genes: WP_062137494.1 and WP_062137497.1

7. Nitrite Reductase (NADH), EC 1.7.1.4
   5 H+ + 3 NADH + Nitrite => 2 H2O + 3 NAD+ + Ammonium  (cytosol)
   Genes: WP_062132978.1 and WP_062136646.1 and WP_084631274.1

8. Pyruvate oxidase
   H2O + Pyruvate + Ubiquinone-8 => Acetate + CO2 + Ubiquinol-8  (cytosol)
   Genes: WP_062131367.1

9. QRr
   H+ + NADPH + Ubiquinone => NADP+ + Ubiquinol  (cytosol)
   Genes: WP_062137622.1

10. NAD(P) transhydrogenase, EC 1.6.1.1
   NADH [cytosol] + NADP+ [cytosol] + 2 H+ [extracellular space] => 2 H+ [cytosol] + NAD+ [cytosol] + NADPH [cytosol]
   Genes: WP_062137494.1 and WP_062137497.1

11. NAD(P) transhydrogenase (periplasm), EC 1.6.1.1
   NADH [cytosol] + NADP+ [cytosol] + 2 H+ [periplasm] => 2 H+ [cytosol] + NAD+ [cytosol] + NADPH [cytosol]
   Genes: WP_062137494.1 and WP_062137497.1

12. Thioredoxin reductase (NADPH), EC 1.8.1.9
   H+ + NADPH + Oxidized thioredoxin => NADP+ + Reduced thioredoxin  (cytosol)
   Genes: WP_062131663.1 or WP_084631957.1

13. CYO1a
   2 H+ [cytosol] + 2 Ferricytochrome c [cytosol] + Ubiquinol [cytosol] => 2 H+ [extracellular space] + 2 Ferrocytochrome c C42H53FeN8O6S2 [cytosol] + Ubiquinone [cytosol]
   Genes: WP_062133397.1 and WP_062133400.1 and WP_084631317.1

14. CYO1b
   0.5 O2 + 2 Ferrocytochrome c C42H53FeN8O6S2 => H2O + 2 Ferricytochrome c  (cytosol)
   Genes: WP_062136889.1 and WP_062136891.1 and WP_084631315.1 and WP_084631434.1